Pathway: One carbon pool by folate - Metallosphaera javensis
KEGG pathway mjn00670
Organism: Metallosphaera javensis (Prokaryotes > Archaea > Thermoproteota > Metallosphaera)
Projected from a reference pathway through KEGG orthologs, so not all of it need apply to this organism.
Class: Metabolism > Metabolism of cofactors and vitamins

## Reactions
  Tetrahydrofolate <=> 5,10-Methylenetetrahydrofolate. 5,10-Methylenetetrahydrofolate + Glycine + H2O <=> Tetrahydrofolate + L-Serine (R00945, EC 2.1.2.1). Catalysed by glycine hydroxymethyltransferase: MjAS7_2765.
  Tetrahydrofolate <=> 5,10-Methylenetetrahydrofolate. [Protein]-S8-aminomethyldihydrolipoyllysine + Tetrahydrofolate <=> Dihydrolipoylprotein + 5,10-Methylenetetrahydrofolate + Ammonia (R04125, EC 2.1.2.10). Catalysed by glycine cleavage system T protein (aminomethyltransferase): MjAS7_2787.
  5,10-Methylenetetrahydrofolate <=> Tetrahydrofolate. 5,10-Methylenetetrahydrofolate + dUMP + NADPH + H+ <=> Tetrahydrofolate + dTMP + NADP+ (R06613, EC 2.1.1.148). Catalysed by thymidylate synthase (FAD): MjAS7_0192.
  5,10-Methenyltetrahydrofolate => Folinic acid. Folinic acid <=> 5,10-Methenyltetrahydrofolate + H2O (R02300, EC 2.1.2.10). Catalysed by glycine cleavage system T protein (aminomethyltransferase): MjAS7_2787.
  Folinic acid => 5,10-Methenyltetrahydrofolate. ATP + Folinic acid + H+ <=> ADP + Orthophosphate + 5,10-Methenyltetrahydrofolate (R02301, EC 6.3.3.2). Catalysed by 5-formyltetrahydrofolate cyclo-ligase: MjAS7_1240.

## Modules complete in this genome
  Glycine cleavage system (M00621)
